Proline degradation in Rubinisphaera brasiliensis DSM 5305

Genome GCF_000165715.2 (Planctomycetota); 2 of 2 orthologous groups present.

- AdhE, Succinate-semialdehyde dehydrogenase (COG1012; EC 1.2.1.16): PLABR_RS00105 (WP_013626397.1, 478 aa), PLABR_RS08405 (WP_169314894.1, 489 aa), PLABR_RS10895 (WP_013628490.1, 496 aa), PLABR_RS13230 (WP_013628950.1, 995 aa), PLABR_RS20455 (WP_013630372.1, 477 aa), PLABR_RS21685 (WP_013630603.1, 490 aa), PLABR_RS21985 (WP_013630663.1, 505 aa), PLABR_RS22330 (WP_013630731.1, 454 aa)
- PutA, Proline dehydrogenase (COG0506; EC 1.5.5.2): PLABR_RS13230 (WP_013628950.1, 995 aa)
